# Cell wall organisation > cell wall proteins > hydroxyproline-rich glycoprotein activities

Organism: Brassica rapa
Source: MapMan bin assignment (PLAZA 5.0)

Cell wall organisation > cell wall proteins > hydroxyproline-rich glycoprotein activities > arabinogalactan-protein activities (87):
BraA03t09797Z, BraA03t13575Z, BraA04t18955Z, BraA01t00586Z, BraA09t38575Z, BraA03t09662Z, BraA07t30062Z, BraA04t17327Z, BraA07t30561Z, BraA03t10421Z, BraA04t18949Z, BraA03t09487Z, BraA01t04118Z, BraA09t37692Z, BraA04t16403Z, BraA06t25885Z, BraA03t12046Z, BraA04t17722Z, BraA04t15981Z, BraA02t04746Z, BraA03t15107Z, BraA09t39547Z, BraA10t43393Z, BraA02t07695Z, BraA05t22485Z,
BraA05t22560Z, BraA01t02421Z, BraA03t10687Z, BraA01t02676Z, BraA02t09235Z, BraA06t26021Z, BraA07t29606Z, BraA06t25056Z, BraA03t13430Z, BraA09t38677Z, BraA03t10425Z, BraA03t12028Z, BraA03t11231Z, BraA01t02186Z, BraA04t18846Z, BraA02t09248Z, BraA01t02822Z, BraA09t41024Z, BraA04t18233Z, BraA06t26041Z, BraA10t43861Z, BraA09t40972Z, BraA09t41099Z, BraA07t28844Z, BraA08t33829Z,
BraA01t00143Z, BraA02t07530Z, BraA10t42509Z, BraA06t25740Z, BraA02t04976Z, BraA01t03385Z, BraA03t09634Z, BraA05t19520Z, BraA07t31589Z, BraA03t15572Z, BraA05t19006Z, BraA01t01187Z, BraA06t25239Z, BraA04t17062Z, BraA04t16257Z, BraA06t23247Z, BraA05t19425Z, BraA02t06176Z, BraA10t44152Z, BraA01t04437Z, BraA06t27614Z, BraA04t17486Z, BraA02t05031Z, BraA07t29519Z, BraA09t40738Z,
BraA02t06016Z, BraA01t04166Z, BraA03t11931Z, BraA08t32134Z, BraA10t43169Z, BraA03t13643Z, BraA08t32821Z, BraA10t45039Z, BraA07t30168Z, BraA03t12930Z, BraA10t44766Z, BraA07t29107Z

Cell wall organisation > cell wall proteins > hydroxyproline-rich glycoprotein activities > proline-rich protein activities (7):
BraA02t07451Z, BraA03t12290Z, BraA04t15778Z, BraA05t19036Z, BraA07t30253Z, BraA09t40867Z, BraSC79t46688Z

Cell wall organisation > cell wall proteins > hydroxyproline-rich glycoprotein activities > extensin activities (27):
BraA01t00429Z, BraA01t01017Z, BraA01t01911Z, BraA01t01922Z, BraA01t03368Z, BraA01t03627Z, BraA03t12409Z, BraA03t13254Z, BraA03t13504Z, BraA03t13695Z, BraA03t15317Z, BraA04t18202Z, BraA05t19953Z, BraA05t21478Z, BraA06t24130Z, BraA06t24664Z, BraA06t26548Z, BraA07t28282Z, BraA07t29899Z, BraA08t32419Z, BraA08t33686Z, BraA08t34734Z, BraA08t34917Z, BraA08t35226Z, BraA09t37264Z,
BraA09t40210Z, BraA09t41759Z

Identifier: 21.4.1
Parent bin: Cell wall organisation > cell wall proteins
Child terms with annotated genes: Cell wall organisation > cell wall proteins > hydroxyproline-rich glycoprotein activities > arabinogalactan-protein activities (87); Cell wall organisation > cell wall proteins > hydroxyproline-rich glycoprotein activities > proline-rich protein activities (7); Cell wall organisation > cell wall proteins > hydroxyproline-rich glycoprotein activities > extensin activities (27)
